PpGpp biosynthesis in Ectopseudomonas toyotomiensis

Class: Purine metabolism. Proteins placed by automatic annotation (unreviewed entries).

Sub-pathway: ppGpp from GDP
Step 1 of 1: guanosine-3',5'-bis(diphosphate) 3'-diphosphatase (EC 3.1.7.2). Genes: SAMN05216177_11438 (A0A1I5YIB0)
  guanosine 3',5'-bis(diphosphate) + H2O = GDP + diphosphate + H(+) [RHEA:14253]
